One subsystem of AGORA2 Lachnospiraceae nov ERR2230113, a genome-scale metabolic model of Lachnospiraceae nov ERR2230113, version 2.01: 4 reactions and 20 genes.
Reactions are grouped by the subsystem they have in other AGORA2 strains.

1. Acetoacetyl Coenzyme A:Acetate Coa-Transferase, EC 6.2.1.16
   Acetoacetate + ATP + CoA => Acetoacetyl-CoA + AMP + Diphosphate  (cytoplasm)
   Genes: unknown gene and (ERR2230113.contigs.RAST.CDS.3649 or ERR2230113.contigs.RAST.CDS.4706 or ERR2230113.contigs.RAST.CDS.2028 or ERR2230113.contigs.RAST.CDS.5348 or ERR2230113.contigs.RAST.CDS.3463 or ERR2230113.contigs.RAST.CDS.2720 or ERR2230113.contigs.RAST.CDS.2579 or ERR2230113.contigs.RAST.CDS.2442 or ERR2230113.contigs.RAST.CDS.1589)

2. 2-Oxobutanoate formate lyase, EC 2.3.1.54
   2-Oxobutanoate + CoA => Formate + Propanoyl-CoA  (cytoplasm)
   Genes: ERR2230113.contigs.RAST.CDS.3842 or ERR2230113.contigs.RAST.CDS.4285 or ERR2230113.contigs.RAST.CDS.4504 or ERR2230113.contigs.RAST.CDS.4398 or ERR2230113.contigs.RAST.CDS.4974 or ERR2230113.contigs.RAST.CDS.4973

3. Phosphate acetyltransferase, EC 2.3.1.8
   phosphate + Propanoyl-CoA => CoA + Propanoyl phosphate  (cytoplasm)
   Genes: ERR2230113.contigs.RAST.CDS.226 or ERR2230113.contigs.RAST.CDS.5883

4. Propionate kinase, EC 2.7.2.1
   ADP + Propanoyl phosphate <=> ATP + Propionate  (cytoplasm)
   Genes: ERR2230113.contigs.RAST.CDS.5882 or ERR2230113.contigs.RAST.CDS.3853 or ERR2230113.contigs.RAST.CDS.273

Genes: ERR2230113.contigs.RAST.CDS.3649, ERR2230113.contigs.RAST.CDS.4706, ERR2230113.contigs.RAST.CDS.2028, ERR2230113.contigs.RAST.CDS.5348, ERR2230113.contigs.RAST.CDS.3463, ERR2230113.contigs.RAST.CDS.2720, ERR2230113.contigs.RAST.CDS.2579, ERR2230113.contigs.RAST.CDS.2442, ERR2230113.contigs.RAST.CDS.1589, ERR2230113.contigs.RAST.CDS.3842, ERR2230113.contigs.RAST.CDS.4285, ERR2230113.contigs.RAST.CDS.4504, ERR2230113.contigs.RAST.CDS.4398, ERR2230113.contigs.RAST.CDS.4974, ERR2230113.contigs.RAST.CDS.4973, ERR2230113.contigs.RAST.CDS.5882, ERR2230113.contigs.RAST.CDS.3853, ERR2230113.contigs.RAST.CDS.273, ERR2230113.contigs.RAST.CDS.226, ERR2230113.contigs.RAST.CDS.5883

Subsystem: Propanoate metabolism